# Protein export - Methanogenic archaeon ISO4-H5
KEGG pathway marc03060
Organism: Methanogenic archaeon ISO4-H5 (Prokaryotes > Archaea > Thermoplasmatota > unclassified Thermoplasmata)
Derived from the reference map by orthology, which does not show that the pathway is active here.
Class: Genetic Information Processing > Folding, sorting and degradation

Genes
  AR505_0241: preprotein translocase subunit SecY [K03076]
  AR505_0758: signal recognition particle SRP54 protein [K03106; EC 3.6.5.4]
  AR505_0006: signal recognition particle receptor FtsY [K03110]
  AR505_1799: protein translocase subunit Sss1 [K07342]
  AR505_1473: signal recognition particle SRP19 protein [K03105]
  AR505_0278: arsenite-activated ATPase ArsA [K01551; EC 7.3.2.7, 7.3.-.-]
  AR505_0667: signal peptidase I [K13280; EC 3.4.21.89]
  AR505_0988: transmembrane protein [K13280; EC 3.4.21.89]
  AR505_1612: signal peptidase I [K13280; EC 3.4.21.89]
  AR505_1828: signal peptidase I [K13280; EC 3.4.21.89]
